# Coenzyme metabolism > tetrahydrofolate metabolism > tetrahydrofolate (THF) interconversions > 5-formyl-THF cycloligase

Organism: Eucalyptus grandis
Source: MapMan bin assignment (PLAZA 5.0)

Genes assigned to this bin (1):
- LOC104418745 (5-formyltetrahydrofolate cyclo-ligase, mitochondrial)

Identifier: 7.5.7.5
Parent bin: Coenzyme metabolism > tetrahydrofolate metabolism > tetrahydrofolate (THF) interconversions
